Organism: Colletotrichum salicis. Proteins placed by automatic annotation (unreviewed entries).

Member: sphingolipid 4-desaturase (EC 1.14.19.17). Genes: CSAL01_09253 (A0A135UZK0)
  an N-acylsphinganine + 2 Fe(II)-[cytochrome b5] + O2 + 2 H(+) = an N-acylsphing-4-enine + 2 Fe(III)-[cytochrome b5] + 2 H2O [RHEA:46544]
Other members. Genes: CSAL01_02043 (A0A135TWE2), CSAL01_11840 (A0A135UJZ2), CSAL01_00253 (A0A135V6R9)

Pathway: sphingolipid metabolism (lipid metabolism) in Colletotrichum salicis.
